One subsystem of EMBL GEMs Anaeromyxobacter dehalogenans 2CP 1, a genome-scale metabolic model of Anaeromyxobacter dehalogenans 2CP 1: 129 reactions and 22 genes.
The model file names no subsystems; reactions are grouped by the subsystem or pathway that their identifiers have in BiGG, VMH, KEGG or MetaCyc, so a group may be only a fragment of its pathway.

1. Acyl-(acyl carrier protein):phosphate acyltransferase (C12:0)
   Dodecanoyl-ACP (n-C12:0ACP) + H+ + Phosphate -> Acyl carrier protein + Dodecanoly-phosphate (n-C12:0)  (cytosol)
   Genes: WP_012634011.1

2. Acyl-phosphate:glycerol-3-phosphate acyltransferase (C12:0)
   Dodecanoly-phosphate (n-C12:0) + Glycerol 3-phosphate -> 1-dodecanoyl-sn-glycerol 3-phosphate + H+ + Phosphate  (cytosol)
   Genes: WP_015935360.1

3. 1-tetradecanoyl-sn-glycerol 3-phosphate O-acyltransferase (n-C12:0), EC 2.3.1.51
   1-dodecanoyl-sn-glycerol 3-phosphate + Dodecanoyl-ACP (n-C12:0ACP) -> Acyl carrier protein + 1,2-didodecanoyl-sn-glycerol 3-phosphate  (cytosol)
   Genes: WP_012633512.1

4. CDP-diacylglycerol synthetase (n-C12:0), EC 2.7.7.41
   CTP + H+ + 1,2-didodecanoyl-sn-glycerol 3-phosphate -> CDP-1,2-didodecanoylglycerol + Diphosphate  (cytosol)
   Genes: WP_015934818.1

5. Phosphatidylglycerol synthase (n-C12:0), EC 2.7.8.5
   CDP-1,2-didodecanoylglycerol + Glycerol 3-phosphate -> CMP + H+ + Phosphatidylglycerophosphate (didodecanoyl, n-C12:0)  (cytosol)
   Genes: WP_012633221.1 or WP_015934799.1

6. Phosphatidylglycerol phosphate phosphatase (n-C14:0), EC 3.1.3.27
   H2O + Phosphatidylglycerophosphate (didodecanoyl, n-C12:0) -> Phosphatidylglycerol (didodecanoyl, n-C12:0) + Phosphate  (cytosol)
   Genes: WP_015934839.1

7. Phosphatidylserine syntase (n-C12:0), EC 2.7.8.8
   CDP-1,2-didodecanoylglycerol + L-Serine -> CMP + H+ + Phosphatidylserine (didodecanoyl, n-C12:0)  (cytosol)
   Genes: WP_012527660.1

8. Phosphatidylserine decarboxylase (n-C12:0), EC 4.1.1.65
   H+ + Phosphatidylserine (didodecanoyl, n-C12:0) -> CO2 + Phosphatidylethanolamine (didodecanoyl, n-C12:0)  (cytosol)
   Genes: WP_012633585.1 or WP_012634012.1

9. Acylphosphatase (C12:0)
   Dodecanoly-phosphate (n-C12:0) + H2O -> Dodecanoate (n-C12:0) + 2 H+ + Phosphate  (cytosol)
   Genes: WP_012632113.1

10. 2-acyl-glycerophospho-ethanolamine acyltransferase (n-C12:0)
   2-Acyl-sn-glycero-3-phosphoethanolamine (n-C12:0) + ATP + Dodecanoate (n-C12:0) -> AMP + Phosphatidylethanolamine (didodecanoyl, n-C12:0) + Diphosphate  (cytosol)
   Genes: WP_012632644.1

11. Acyl-(acyl carrier protein):phosphate acyltransferase (C14:0)
   H+ + Myristoyl-ACP (n-C14:0ACP) + Phosphate -> Acyl carrier protein + Tetradecanoyl-phosphate (n-C14:0)  (cytosol)
   Genes: WP_012634011.1

12. Acyl-phosphate:glycerol-3-phosphate acyltransferase (C14:0)
   Glycerol 3-phosphate + Tetradecanoyl-phosphate (n-C14:0) -> 1-tetradecanoyl-sn-glycerol 3-phosphate + H+ + Phosphate  (cytosol)
   Genes: WP_015935360.1

13. 1-tetradecanoyl-sn-glycerol 3-phosphate O-acyltransferase (n-C14:0), EC 2.3.1.51
   1-tetradecanoyl-sn-glycerol 3-phosphate + Myristoyl-ACP (n-C14:0ACP) -> Acyl carrier protein + 1,2-ditetradecanoyl-sn-glycerol 3-phosphate  (cytosol)
   Genes: WP_012633512.1

14. CDP-diacylglycerol synthetase (n-C14:0), EC 2.7.7.41
   CTP + H+ + 1,2-ditetradecanoyl-sn-glycerol 3-phosphate -> CDP-1,2-ditetradecanoylglycerol + Diphosphate  (cytosol)
   Genes: WP_015934818.1

15. Phosphatidylglycerol synthase (n-C14:0)
   CDP-1,2-ditetradecanoylglycerol + Glycerol 3-phosphate -> CMP + H+ + Phosphatidylglycerophosphate (ditetradecanoyl, n-C14:0)  (cytosol)
   Genes: WP_012633221.1 or WP_015934799.1

16. Phosphatidylglycerol phosphate phosphatase (n-C14:0)
   H2O + Phosphatidylglycerophosphate (ditetradecanoyl, n-C14:0) -> Phosphatidylglycerol (ditetradecanoyl, n-C14:0) + Phosphate  (cytosol)
   Genes: WP_015934839.1

17. Phosphatidylserine syntase (n-C14:0)
   CDP-1,2-ditetradecanoylglycerol + L-Serine -> CMP + H+ + Phosphatidylserine (ditetradecanoyl, n-C14:0)  (cytosol)
   Genes: WP_012527660.1

18. Phosphatidylserine decarboxylase (n-C14:0)
   H+ + Phosphatidylserine (ditetradecanoyl, n-C14:0) -> CO2 + Phosphatidylethanolamine (ditetradecanoyl, n-C14:0)  (cytosol)
   Genes: WP_012633585.1 or WP_012634012.1

19. Acylphosphatase (C14:0)
   H2O + Tetradecanoyl-phosphate (n-C14:0) -> 2 H+ + Phosphate + Tetradecanoate (n-C14:0)  (cytosol)
   Genes: WP_012632113.1

20. 2-acyl-glycerophospho-ethanolamine acyltransferase (n-C14:0)
   2-Acyl-sn-glycero-3-phosphoethanolamine (n-C14:0) + ATP + Tetradecanoate (n-C14:0) -> AMP + Phosphatidylethanolamine (ditetradecanoyl, n-C14:0) + Diphosphate  (cytosol)
   Genes: WP_012632644.1

21. Acyl-(acyl carrier protein):phosphate acyltransferase (C14:1)
   H+ + Phosphate + Cis-tetradec-7-enoyl-[acyl-carrier protein] (n-C14:1) -> Acyl carrier protein + Tetradecanoyl-phosphate (n-C14:1)  (cytosol)
   Genes: WP_012634011.1

22. Acyl-phosphate:glycerol-3-phosphate acyltransferase (C14:1)
   Glycerol 3-phosphate + Tetradecanoyl-phosphate (n-C14:1) -> 1-tetradec-7-enoyl-sn-glycerol 3-phosphate + H+ + Phosphate  (cytosol)
   Genes: WP_015935360.1

23. 1-tetradec-7-enoyl-sn-glycerol 3-phosphate O-acyltransferase (n-C14:1), EC 2.3.1.51
   1-tetradec-7-enoyl-sn-glycerol 3-phosphate + Cis-tetradec-7-enoyl-[acyl-carrier protein] (n-C14:1) -> Acyl carrier protein + 1,2-ditetradec-7-enoyl-sn-glycerol 3-phosphate  (cytosol)
   Genes: WP_012633512.1

24. CDP-diacylglycerol synthetase (n-C14:1), EC 2.7.7.41
   CTP + H+ + 1,2-ditetradec-7-enoyl-sn-glycerol 3-phosphate -> CDP-1,2-ditetradec-7-enoylglycerol + Diphosphate  (cytosol)
   Genes: WP_015934818.1

25. Phosphatidylglycerol synthase (n-C14:1)
   CDP-1,2-ditetradec-7-enoylglycerol + Glycerol 3-phosphate -> CMP + H+ + Phosphatidylglycerophosphate (ditetradec-7-enoyl, n-C14:1)  (cytosol)
   Genes: WP_012633221.1 or WP_015934799.1

26. Phosphatidylglycerol phosphate phosphatase (n-C14:1)
   H2O + Phosphatidylglycerophosphate (ditetradec-7-enoyl, n-C14:1) -> Phosphatidylglycerol (ditetradec-7-enoyl, n-C14:1) + Phosphate  (cytosol)
   Genes: WP_015934839.1

27. Phosphatidylserine syntase (n-C14:1)
   CDP-1,2-ditetradec-7-enoylglycerol + L-Serine -> CMP + H+ + Phosphatidylserine (ditetradec-7-enoyl, n-C14:1)  (cytosol)
   Genes: WP_012527660.1

28. Phosphatidylserine decarboxylase (n-C14:1)
   H+ + Phosphatidylserine (ditetradec-7-enoyl, n-C14:1) -> CO2 + Phosphatidylethanolamine (ditetradec-7-enoyl, n-C14:1)  (cytosol)
   Genes: WP_012633585.1 or WP_012634012.1

29. Acylphosphatase (C14:1)
   H2O + Tetradecanoyl-phosphate (n-C14:1) -> 2 H+ + Phosphate + Tetradecenoate (n-C14:1)  (cytosol)
   Genes: WP_012632113.1

30. 2-acyl-glycerophospho-ethanolamine acyltransferase (n-C14:1)
   2-Acyl-sn-glycero-3-phosphoethanolamine (n-C14:1) + ATP + Tetradecenoate (n-C14:1) -> AMP + Phosphatidylethanolamine (ditetradec-7-enoyl, n-C14:1) + Diphosphate  (cytosol)
   Genes: WP_012632644.1

31. Acyl-(acyl carrier protein):phosphate acyltransferase (C16:0)
   H+ + Palmitoyl-ACP (n-C16:0ACP) + Phosphate -> Acyl carrier protein + Hexadecanoyl-phosphate (n-C16:0)  (cytosol)
   Genes: WP_012634011.1

32. Acyl-phosphate:glycerol-3-phosphate acyltransferase (C16:0)
   Glycerol 3-phosphate + Hexadecanoyl-phosphate (n-C16:0) -> 1-hexadecanoyl-sn-glycerol 3-phosphate + H+ + Phosphate  (cytosol)
   Genes: WP_015935360.1

33. 1-hexadecanoyl-sn-glycerol 3-phosphate O-acyltransferase (n-C16:0), EC 2.3.1.51
   1-hexadecanoyl-sn-glycerol 3-phosphate + Palmitoyl-ACP (n-C16:0ACP) -> Acyl carrier protein + 1,2-dihexadecanoyl-sn-glycerol 3-phosphate  (cytosol)
   Genes: WP_012631863.1 or WP_012633512.1 or WP_012633757.1

34. CDP-diacylglycerol synthetase (n-C16:0), EC 2.7.7.41
   CTP + H+ + 1,2-dihexadecanoyl-sn-glycerol 3-phosphate -> CDP-1,2-dihexadecanoylglycerol + Diphosphate  (cytosol)
   Genes: WP_015934818.1

35. Phosphatidylglycerol synthase (n-C16:0), EC 2.7.8.5
   CDP-1,2-dihexadecanoylglycerol + Glycerol 3-phosphate -> CMP + H+ + Phosphatidylglycerophosphate (dihexadecanoyl, n-C16:0)  (cytosol)
   Genes: WP_012633221.1 or WP_015934799.1

36. Phosphatidylglycerol phosphate phosphatase (n-C16:0), EC 3.1.3.27
   H2O + Phosphatidylglycerophosphate (dihexadecanoyl, n-C16:0) -> Phosphatidylglycerol (dihexadecanoyl, n-C16:0) + Phosphate  (cytosol)
   Genes: WP_015934839.1

37. Phosphatidylserine syntase (n-C16:0), EC 2.7.8.8
   CDP-1,2-dihexadecanoylglycerol + L-Serine -> CMP + H+ + Phosphatidylserine (dihexadecanoyl, n-C16:0)  (cytosol)
   Genes: WP_012527660.1

38. Phosphatidylserine decarboxylase (n-C16:0), EC 4.1.1.65
   H+ + Phosphatidylserine (dihexadecanoyl, n-C16:0) -> CO2 + Phosphatidylethanolamine (dihexadecanoyl, n-C16:0)  (cytosol)
   Genes: WP_012633585.1 or WP_012634012.1

39. Acylphosphatase (C16:0)
   H2O + Hexadecanoyl-phosphate (n-C16:0) -> 2 H+ + Hexadecanoate (n-C16:0) + Phosphate  (cytosol)
   Genes: WP_012632113.1

40. 2-acyl-glycerophospho-ethanolamine acyltransferase (n-C16:0), EC 2.3.1.40
   2-Acyl-sn-glycero-3-phosphoethanolamine (n-C16:0) + ATP + Hexadecanoate (n-C16:0) -> AMP + Phosphatidylethanolamine (dihexadecanoyl, n-C16:0) + Diphosphate  (cytosol)
   Genes: WP_012632644.1

41. Acyl-(acyl carrier protein):phosphate acyltransferase (C16:1)
   H+ + Cis-hexadec-9-enoyl-[acyl-carrier protein] (n-C16:1) + Phosphate -> Acyl carrier protein + Hexadecanoyl-phosphate (n-C16:1)  (cytosol)
   Genes: WP_012634011.1

42. Acyl-phosphate:glycerol-3-phosphate acyltransferase (C16:1)
   Glycerol 3-phosphate + Hexadecanoyl-phosphate (n-C16:1) -> 1-hexadec-9-enoyl-sn-glycerol 3-phosphate + H+ + Phosphate  (cytosol)
   Genes: WP_015935360.1

43. 1-hexadec-7-enoyl-sn-glycerol 3-phosphate O-acyltransferase (n-C16:1), EC 2.3.1.51
   1-hexadec-9-enoyl-sn-glycerol 3-phosphate + Cis-hexadec-9-enoyl-[acyl-carrier protein] (n-C16:1) -> Acyl carrier protein + 1,2-dihexadec-9-enoyl-sn-glycerol 3-phosphate  (cytosol)
   Genes: WP_012633512.1

44. CDP-diacylglycerol synthetase (n-C16:1), EC 2.7.7.41
   CTP + H+ + 1,2-dihexadec-9-enoyl-sn-glycerol 3-phosphate -> CDP-1,2-dihexadec-9-enoylglycerol + Diphosphate  (cytosol)
   Genes: WP_015934818.1

45. Phosphatidylglycerol synthase (n-C16:1), EC 2.7.8.5
   CDP-1,2-dihexadec-9-enoylglycerol + Glycerol 3-phosphate -> CMP + H+ + Phosphatidylglycerophosphate (dihexadec-9-enoyl, n-C16:1)  (cytosol)
   Genes: WP_012633221.1 or WP_015934799.1

46. Phosphatidylglycerol phosphate phosphatase (n-C16:1), EC 3.1.3.27
   H2O + Phosphatidylglycerophosphate (dihexadec-9-enoyl, n-C16:1) -> Phosphatidylglycerol (dihexadec-9-enoyl, n-C16:1) + Phosphate  (cytosol)
   Genes: WP_015934839.1

47. Phosphatidylserine syntase (n-C16:1), EC 2.7.8.8
   CDP-1,2-dihexadec-9-enoylglycerol + L-Serine -> CMP + H+ + Phosphatidylserine (dihexadec-9-enoyl, n-C16:1)  (cytosol)
   Genes: WP_012527660.1

48. Phosphatidylserine decarboxylase (n-C16:1), EC 4.1.1.65
   H+ + Phosphatidylserine (dihexadec-9-enoyl, n-C16:1) -> CO2 + Phosphatidylethanolamine (dihexadec-9enoyl, n-C16:1)  (cytosol)
   Genes: WP_012633585.1 or WP_012634012.1

49. Acylphosphatase (C16:1)
   H2O + Hexadecanoyl-phosphate (n-C16:1) -> 2 H+ + Hexadecenoate (n-C16:1) + Phosphate  (cytosol)
   Genes: WP_012632113.1

50. 2-acyl-glycerophospho-ethanolamine acyltransferase (n-C16:1)
   2-Acyl-sn-glycero-3-phosphoethanolamine (n-C16:1) + ATP + Hexadecenoate (n-C16:1) -> AMP + Phosphatidylethanolamine (dihexadec-9enoyl, n-C16:1) + Diphosphate  (cytosol)
   Genes: WP_012632644.1

51. Acyl-(acyl carrier protein):phosphate acyltransferase (C18:0)
   H+ + Octadecanoyl-ACP (n-C18:0ACP) + Phosphate -> Acyl carrier protein + Octadecanoyl-phosphate (n-C18:0)  (cytosol)
   Genes: WP_012634011.1

52. Acyl-phosphate:glycerol-3-phosphate acyltransferase (C18:0)
   Glycerol 3-phosphate + Octadecanoyl-phosphate (n-C18:0) -> 1-octadecanoyl-sn-glycerol 3-phosphate + H+ + Phosphate  (cytosol)
   Genes: WP_015935360.1

53. 1-octadecanoyl-sn-glycerol 3-phosphate O-acyltransferase (n-C18:0), EC 2.3.1.51
   1-octadecanoyl-sn-glycerol 3-phosphate + Octadecanoyl-ACP (n-C18:0ACP) -> Acyl carrier protein + 1,2-dioctadecanoyl-sn-glycerol 3-phosphate  (cytosol)
   Genes: WP_012633512.1

54. CDP-diacylglycerol synthetase (n-C18:0), EC 2.7.7.41
   CTP + H+ + 1,2-dioctadecanoyl-sn-glycerol 3-phosphate -> CDP-1,2-dioctadecanoylglycerol + Diphosphate  (cytosol)
   Genes: WP_015934818.1

55. Phosphatidylglycerol synthase (n-C18:0), EC 2.7.8.5
   CDP-1,2-dioctadecanoylglycerol + Glycerol 3-phosphate -> CMP + H+ + Phosphatidylglycerophosphate (dioctadecanoyl, n-C18:0)  (cytosol)
   Genes: WP_012633221.1 or WP_015934799.1

56. Phosphatidylglycerol phosphate phosphatase (n-C18:0), EC 3.1.3.27
   H2O + Phosphatidylglycerophosphate (dioctadecanoyl, n-C18:0) -> Phosphatidylglycerol (dioctadecanoyl, n-C18:0) + Phosphate  (cytosol)
   Genes: WP_015934839.1

57. Phosphatidylserine syntase (n-C18:0), EC 2.7.8.8
   CDP-1,2-dioctadecanoylglycerol + L-Serine -> CMP + H+ + Phosphatidylserine (dioctadecanoyl, n-C18:0)  (cytosol)
   Genes: WP_012527660.1

58. Phosphatidylserine decarboxylase (n-C18:0), EC 4.1.1.65
   H+ + Phosphatidylserine (dioctadecanoyl, n-C18:0) -> CO2 + Phosphatidylethanolamine (dioctadecanoyl, n-C18:0)  (cytosol)
   Genes: WP_012633585.1 or WP_012634012.1

59. Acylphosphatase (C18:0)
   H2O + Octadecanoyl-phosphate (n-C18:0) -> 2 H+ + Octadecanoate (n-C18:0) + Phosphate  (cytosol)
   Genes: WP_012632113.1

60. 2-acyl-glycerophospho-ethanolamine acyltransferase (n-C18:0), EC 2.3.1.40
   2-Acyl-sn-glycero-3-phosphoethanolamine (n-C18:0) + ATP + Octadecanoate (n-C18:0) -> AMP + Phosphatidylethanolamine (dioctadecanoyl, n-C18:0) + Diphosphate  (cytosol)
   Genes: WP_012632644.1

61. Acyl-(acyl carrier protein):phosphate acyltransferase (C18:1)
   H+ + Cis-octadec-11-enoyl-[acyl-carrier protein] (n-C18:1) + Phosphate -> Acyl carrier protein + Octadecanoyl-phosphate (n-C18:1)  (cytosol)
   Genes: WP_012634011.1

62. Acyl-phosphate:glycerol-3-phosphate acyltransferase (C18:1)
   Glycerol 3-phosphate + Octadecanoyl-phosphate (n-C18:1) -> 1-octadec-11-enoyl-sn-glycerol 3-phosphate + H+ + Phosphate  (cytosol)
   Genes: WP_015935360.1

63. 1-octadec-7-enoyl-sn-glycerol 3-phosphate O-acyltransferase (n-C18:1), EC 2.3.1.51
   1-octadec-11-enoyl-sn-glycerol 3-phosphate + Cis-octadec-11-enoyl-[acyl-carrier protein] (n-C18:1) -> Acyl carrier protein + 1,2-dioctadec-11-enoyl-sn-glycerol 3-phosphate  (cytosol)
   Genes: WP_012633512.1

64. CDP-diacylglycerol synthetase (n-C18:1), EC 2.7.7.41
   CTP + H+ + 1,2-dioctadec-11-enoyl-sn-glycerol 3-phosphate -> CDP-1,2-dioctadec-11-enoylglycerol + Diphosphate  (cytosol)
   Genes: WP_015934818.1

65. Phosphatidylglycerol synthase (n-C18:1), EC 2.7.8.5
   CDP-1,2-dioctadec-11-enoylglycerol + Glycerol 3-phosphate -> CMP + H+ + Phosphatidylglycerophosphate (dioctadec-11-enoyl, n-C18:1)  (cytosol)
   Genes: WP_012633221.1 or WP_015934799.1

66. Phosphatidylglycerol phosphate phosphatase (n-C18:1), EC 3.1.3.27
   H2O + Phosphatidylglycerophosphate (dioctadec-11-enoyl, n-C18:1) -> Phosphatidylglycerol (dioctadec-11-enoyl, n-C18:1) + Phosphate  (cytosol)
   Genes: WP_015934839.1

67. Phosphatidylserine syntase (n-C18:1), EC 2.7.8.8
   CDP-1,2-dioctadec-11-enoylglycerol + L-Serine -> CMP + H+ + Phosphatidylserine (dioctadec-11-enoyl, n-C18:1)  (cytosol)
   Genes: WP_012527660.1

68. Phosphatidylserine decarboxylase (n-C18:1), EC 4.1.1.65
   H+ + Phosphatidylserine (dioctadec-11-enoyl, n-C18:1) -> CO2 + Phosphatidylethanolamine (dioctadec-11-enoyl, n-C18:1)  (cytosol)
   Genes: WP_012633585.1 or WP_012634012.1

69. Acylphosphatase (C18:1)
   H2O + Octadecanoyl-phosphate (n-C18:1) -> 2 H+ + Octadecenoate (n-C18:1) + Phosphate  (cytosol)
   Genes: WP_012632113.1

70. 2-acyl-glycerophospho-ethanolamine acyltransferase (n-C18:1)
   2-Acyl-sn-glycero-3-phosphoethanolamine (n-C18:1) + ATP + Octadecenoate (n-C18:1) -> AMP + Phosphatidylethanolamine (dioctadec-11-enoyl, n-C18:1) + Diphosphate  (cytosol)
   Genes: WP_012632644.1

71. Lysophospholipase L2 (2-acylglycerophosphoethanolamine, n-C12:0)
   2-Acyl-sn-glycero-3-phosphoethanolamine (n-C12:0) + H2O -> Dodecanoate (n-C12:0) + Sn-Glycero-3-phosphoethanolamine + H+  (cytosol)

72. Glycerophosphodiester phosphodiesterase (Glycerophosphoethanolamine), EC 3.1.4.46
   Sn-Glycero-3-phosphoethanolamine + H2O -> Ethanolamine + Glycerol 3-phosphate + H+  (cytosol)
   Genes: WP_012632345.1 or WP_015935165.1

73. Glycerol-3-phosphate acyltransferase (C12:0), EC 2.3.1.15
   Dodecanoyl-ACP (n-C12:0ACP) + Glycerol 3-phosphate -> 1-dodecanoyl-sn-glycerol 3-phosphate + Acyl carrier protein  (cytosol)
   Genes: WP_012633783.1 or (WP_011421799.1 and WP_012633783.1)

74. Glycerol-3-phosphate acyltransferase (C14:0), EC 2.3.1.15
   Glycerol 3-phosphate + Myristoyl-ACP (n-C14:0ACP) -> 1-tetradecanoyl-sn-glycerol 3-phosphate + Acyl carrier protein  (cytosol)
   Genes: WP_012633783.1 or (WP_011421799.1 and WP_012633783.1)

75. Glycerol-3-phosphate acyltransferase (C14:1), EC 2.3.1.15
   Glycerol 3-phosphate + Cis-tetradec-7-enoyl-[acyl-carrier protein] (n-C14:1) -> 1-tetradec-7-enoyl-sn-glycerol 3-phosphate + Acyl carrier protein  (cytosol)
   Genes: WP_012633783.1 or (WP_011421799.1 and WP_012633783.1)

76. Glycerol-3-phosphate acyltransferase (C16:0), EC 2.3.1.15
   Glycerol 3-phosphate + Palmitoyl-ACP (n-C16:0ACP) -> 1-hexadecanoyl-sn-glycerol 3-phosphate + Acyl carrier protein  (cytosol)
   Genes: WP_012633783.1 or (WP_011421799.1 and WP_012633783.1)

77. Glycerol-3-phosphate acyltransferase (C16:1), EC 2.3.1.15
   Glycerol 3-phosphate + Cis-hexadec-9-enoyl-[acyl-carrier protein] (n-C16:1) -> 1-hexadec-9-enoyl-sn-glycerol 3-phosphate + Acyl carrier protein  (cytosol)
   Genes: WP_012633783.1 or (WP_011421799.1 and WP_012633783.1)

78. Glycerol-3-phosphate acyltransferase (C18:0), EC 2.3.1.15
   Glycerol 3-phosphate + Octadecanoyl-ACP (n-C18:0ACP) -> 1-octadecanoyl-sn-glycerol 3-phosphate + Acyl carrier protein  (cytosol)
   Genes: WP_012633783.1 or (WP_011421799.1 and WP_012633783.1)

79. Glycerol-3-phosphate acyltransferase (C18:1), EC 2.3.1.15
   Glycerol 3-phosphate + Cis-octadec-11-enoyl-[acyl-carrier protein] (n-C18:1) -> 1-octadec-11-enoyl-sn-glycerol 3-phosphate + Acyl carrier protein  (cytosol)
   Genes: WP_012633783.1 or (WP_011421799.1 and WP_012633783.1)

80. Glycerol-3-phosphate dehydrogenase (NAD), EC 1.1.1.94
   Glycerol 3-phosphate + NAD+ <-> Dihydroxyacetone phosphate + H+ + NADH  (cytosol)
   Genes: WP_012631835.1

81. Lysophospholipase L2 (2-acylglycerophosphoethanolamine, n-C14:0)
   2-Acyl-sn-glycero-3-phosphoethanolamine (n-C14:0) + H2O -> Sn-Glycero-3-phosphoethanolamine + H+ + Tetradecanoate (n-C14:0)  (cytosol)

82. Lysophospholipase L2 (2-acylglycerophosphoethanolamine, n-C14:1)
   2-Acyl-sn-glycero-3-phosphoethanolamine (n-C14:1) + H2O -> Sn-Glycero-3-phosphoethanolamine + H+ + Tetradecenoate (n-C14:1)  (cytosol)

83. Lysophospholipase L2 (2-acylglycerophosphoethanolamine, n-C16:0), EC 3.1.1.5
   2-Acyl-sn-glycero-3-phosphoethanolamine (n-C16:0) + H2O -> Sn-Glycero-3-phosphoethanolamine + H+ + Hexadecanoate (n-C16:0)  (cytosol)
   Genes: WP_015934806.1

84. Lysophospholipase L2 (2-acylglycerophosphoethanolamine, n-C16:1)
   2-Acyl-sn-glycero-3-phosphoethanolamine (n-C16:1) + H2O -> Sn-Glycero-3-phosphoethanolamine + H+ + Hexadecenoate (n-C16:1)  (cytosol)

85. Lysophospholipase L2 (2-acylglycerophosphoethanolamine, n-C18:0), EC 3.1.1.5
   2-Acyl-sn-glycero-3-phosphoethanolamine (n-C18:0) + H2O -> Sn-Glycero-3-phosphoethanolamine + H+ + Octadecanoate (n-C18:0)  (cytosol)
   Genes: WP_015934806.1

86. Lysophospholipase L2 (2-acylglycerophosphoethanolamine, n-C18:1)
   2-Acyl-sn-glycero-3-phosphoethanolamine (n-C18:1) + H2O -> Sn-Glycero-3-phosphoethanolamine + H+ + Octadecenoate (n-C18:1)  (cytosol)

87. Phosphatidylglycerol phosphate phosphatase (periplasm, n-C14:0), EC 3.1.3.27
   H2O + Phosphatidylglycerophosphate (didodecanoyl, n-C12:0) -> Phosphatidylglycerol (didodecanoyl, n-C12:0) + Phosphate  (periplasm)
   Genes: WP_015934839.1

88. Cardiolipin synthase (periplasmic, n-C12:0)
   2 Phosphatidylglycerol (didodecanoyl, n-C12:0) <-> Cardiolipin (tetradodecanoyl, n-C12:0) + Glycerol  (periplasm)
   Genes: WP_015934638.1 or WP_015935402.1

89. Cardiolipin hydrolase (periplasm, n-C12:0)
   Cardiolipin (tetradodecanoyl, n-C12:0) + H2O -> H+ + 1,2-didodecanoyl-sn-glycerol 3-phosphate + Phosphatidylglycerol (didodecanoyl, n-C12:0)  (periplasm)

90. Phospholipase A2 (phosphatidate, n-C12:0) (periplasm), EC 3.1.1.4
   H2O + 1,2-didodecanoyl-sn-glycerol 3-phosphate -> 1-dodecanoyl-sn-glycerol 3-phosphate + Dodecanoate (n-C12:0) + H+  (periplasm)

91. Lysophospholipase L1 (2-acylglycerophosphotidate, n-C12:0) (periplasm), EC 3.1.1.5
   1-dodecanoyl-sn-glycerol 3-phosphate + H2O -> Dodecanoate (n-C12:0) + Glycerol 3-phosphate + H+  (periplasm)

92. Cardiolipin synthase (periplasmic, n-C14:0)
   2 Phosphatidylglycerol (ditetradecanoyl, n-C14:0) <-> Cardiolipin (tetratetradecanoyl, n-C14:0) + Glycerol  (periplasm)
   Genes: WP_015934638.1 or WP_015935402.1

93. Cardiolipin hydrolase (periplasm, n-C14:0)
   Cardiolipin (tetratetradecanoyl, n-C14:0) + H2O -> H+ + 1,2-ditetradecanoyl-sn-glycerol 3-phosphate + Phosphatidylglycerol (ditetradecanoyl, n-C14:0)  (periplasm)

94. Phospholipase A2 (phosphatidate, n-C14:0) (periplasm), EC 3.1.1.4
   H2O + 1,2-ditetradecanoyl-sn-glycerol 3-phosphate -> 1-tetradecanoyl-sn-glycerol 3-phosphate + H+ + Tetradecanoate (n-C14:0)  (periplasm)

95. Lysophospholipase L1 (2-acylglycerophosphotidate, n-C14:0) (periplasm), EC 3.1.1.5
   1-tetradecanoyl-sn-glycerol 3-phosphate + H2O -> Glycerol 3-phosphate + H+ + Tetradecanoate (n-C14:0)  (periplasm)

96. Cardiolipin synthase (periplasmic, n-C14:1)
   2 Phosphatidylglycerol (ditetradec-7-enoyl, n-C14:1) <-> Cardiolipin (tetratetradec-7-enoyl, n-C14:1) + Glycerol  (periplasm)
   Genes: WP_015934638.1 or WP_015935402.1

97. Cardiolipin hydrolase (periplasm, n-C14:1)
   Cardiolipin (tetratetradec-7-enoyl, n-C14:1) + H2O -> H+ + 1,2-ditetradec-7-enoyl-sn-glycerol 3-phosphate + Phosphatidylglycerol (ditetradec-7-enoyl, n-C14:1)  (periplasm)

98. Phospholipase A2 (phosphatidate, n-C14:1) (periplasm), EC 3.1.1.4
   H2O + 1,2-ditetradec-7-enoyl-sn-glycerol 3-phosphate -> 1-tetradec-7-enoyl-sn-glycerol 3-phosphate + H+ + Tetradecenoate (n-C14:1)  (periplasm)

99. Lysophospholipase L1 (2-acylglycerophosphotidate, n-C14:1) (periplasm), EC 3.1.1.5
   1-tetradec-7-enoyl-sn-glycerol 3-phosphate + H2O -> Glycerol 3-phosphate + H+ + Tetradecenoate (n-C14:1)  (periplasm)

100. Cardiolipin synthase (periplasmic, n-C16:0)
   2 Phosphatidylglycerol (dihexadecanoyl, n-C16:0) <-> Cardiolipin (tetrahexadecanoyl, n-C16:0) + Glycerol  (periplasm)
   Genes: WP_015934638.1 or WP_015935402.1

101. Cardiolipin hydrolase (periplasm, n-C16:0)
   Cardiolipin (tetrahexadecanoyl, n-C16:0) + H2O -> H+ + 1,2-dihexadecanoyl-sn-glycerol 3-phosphate + Phosphatidylglycerol (dihexadecanoyl, n-C16:0)  (periplasm)

102. Phospholipase A2 (phosphatidate, n-C16:0) (periplasm), EC 3.1.1.4
   H2O + 1,2-dihexadecanoyl-sn-glycerol 3-phosphate -> 1-hexadecanoyl-sn-glycerol 3-phosphate + H+ + Hexadecanoate (n-C16:0)  (periplasm)

103. Lysophospholipase L1 (2-acylglycerophosphotidate, n-C16:0) (periplasm), EC 3.1.1.5
   1-hexadecanoyl-sn-glycerol 3-phosphate + H2O -> Glycerol 3-phosphate + H+ + Hexadecanoate (n-C16:0)  (periplasm)

104. Cardiolipin synthase (periplasmic, n-C16:1)
   2 Phosphatidylglycerol (dihexadec-9-enoyl, n-C16:1) <-> Cardiolipin (tetrahexadec-9-enoyl, n-C16:1) + Glycerol  (periplasm)
   Genes: WP_015934638.1 or WP_015935402.1

105. Cardiolipin hydrolase (periplasm, n-C16:1)
   Cardiolipin (tetrahexadec-9-enoyl, n-C16:1) + H2O -> H+ + 1,2-dihexadec-9-enoyl-sn-glycerol 3-phosphate + Phosphatidylglycerol (dihexadec-9-enoyl, n-C16:1)  (periplasm)

106. Phospholipase A2 (phosphatidate, n-C16:1) (periplasm)
   H2O + 1,2-dihexadec-9-enoyl-sn-glycerol 3-phosphate -> 1-hexadec-9-enoyl-sn-glycerol 3-phosphate + H+ + Hexadecenoate (n-C16:1)  (periplasm)

107. Lysophospholipase L1 (2-acylglycerophosphotidate, n-C16:1) (periplasm)
   1-hexadec-9-enoyl-sn-glycerol 3-phosphate + H2O -> Glycerol 3-phosphate + H+ + Hexadecenoate (n-C16:1)  (periplasm)

108. Cardiolipin synthase (periplasmic, n-C18:0)
   2 Phosphatidylglycerol (dioctadecanoyl, n-C18:0) <-> Cardiolipin (tetraoctadecanoyl, n-C18:0) + Glycerol  (periplasm)
   Genes: WP_015934638.1 or WP_015935402.1

109. Cardiolipin hydrolase (periplasm, n-C18:0)
   Cardiolipin (tetraoctadecanoyl, n-C18:0) + H2O -> H+ + 1,2-dioctadecanoyl-sn-glycerol 3-phosphate + Phosphatidylglycerol (dioctadecanoyl, n-C18:0)  (periplasm)

110. Phospholipase A2 (phosphatidate, n-C18:0) (periplasm), EC 3.1.1.4
   H2O + 1,2-dioctadecanoyl-sn-glycerol 3-phosphate -> 1-octadecanoyl-sn-glycerol 3-phosphate + H+ + Octadecanoate (n-C18:0)  (periplasm)

111. Lysophospholipase L1 (2-acylglycerophosphotidate, n-C18:0) (periplasm), EC 3.1.1.5
   1-octadecanoyl-sn-glycerol 3-phosphate + H2O -> Glycerol 3-phosphate + H+ + Octadecanoate (n-C18:0)  (periplasm)

112. Cardiolipin synthase (periplasmic, n-C18:1)
   2 Phosphatidylglycerol (dioctadec-11-enoyl, n-C18:1) <-> Cardiolipin (tetraoctadec-11-enoyl, n-C18:1) + Glycerol  (periplasm)
   Genes: WP_015934638.1 or WP_015935402.1

113. Cardiolipin hydrolase (periplasm, n-C18:1)
   Cardiolipin (tetraoctadec-11-enoyl, n-C18:1) + H2O -> H+ + 1,2-dioctadec-11-enoyl-sn-glycerol 3-phosphate + Phosphatidylglycerol (dioctadec-11-enoyl, n-C18:1)  (periplasm)

114. Phospholipase A2 (phosphatidate, n-C18:1) (periplasm)
   H2O + 1,2-dioctadec-11-enoyl-sn-glycerol 3-phosphate -> 1-octadec-11-enoyl-sn-glycerol 3-phosphate + H+ + Octadecenoate (n-C18:1)  (periplasm)

115. Lysophospholipase L1 (2-acylglycerophosphotidate, n-C18:1) (periplasm)
   1-octadec-11-enoyl-sn-glycerol 3-phosphate + H2O -> Glycerol 3-phosphate + H+ + Octadecenoate (n-C18:1)  (periplasm)

116. Phosphatidylglycerol phosphate phosphatase (periplasm, n-C14:0)
   H2O + Phosphatidylglycerophosphate (ditetradecanoyl, n-C14:0) -> Phosphatidylglycerol (ditetradecanoyl, n-C14:0) + Phosphate  (periplasm)
   Genes: WP_015934839.1

117. Phosphatidylglycerol phosphate phosphatase (periplasm, n-C14:1)
   H2O + Phosphatidylglycerophosphate (ditetradec-7-enoyl, n-C14:1) -> Phosphatidylglycerol (ditetradec-7-enoyl, n-C14:1) + Phosphate  (periplasm)
   Genes: WP_015934839.1

118. Phosphatidylglycerol phosphate phosphatase (periplasm, n-C16:0), EC 3.1.3.27
   H2O + Phosphatidylglycerophosphate (dihexadecanoyl, n-C16:0) -> Phosphatidylglycerol (dihexadecanoyl, n-C16:0) + Phosphate  (periplasm)
   Genes: WP_015934839.1

119. Phosphatidylglycerol phosphate phosphatase (periplasm, n-C16:1), EC 3.1.3.27
   H2O + Phosphatidylglycerophosphate (dihexadec-9-enoyl, n-C16:1) -> Phosphatidylglycerol (dihexadec-9-enoyl, n-C16:1) + Phosphate  (periplasm)
   Genes: WP_015934839.1

120. Phosphatidylglycerol phosphate phosphatase (periplasm, n-C18:0), EC 3.1.3.27
   H2O + Phosphatidylglycerophosphate (dioctadecanoyl, n-C18:0) -> Phosphatidylglycerol (dioctadecanoyl, n-C18:0) + Phosphate  (periplasm)
   Genes: WP_015934839.1

121. Phosphatidylglycerol phosphate phosphatase (periplasm, n-C18:1), EC 3.1.3.27
   H2O + Phosphatidylglycerophosphate (dioctadec-11-enoyl, n-C18:1) -> Phosphatidylglycerol (dioctadec-11-enoyl, n-C18:1) + Phosphate  (periplasm)
   Genes: WP_015934839.1

122. Phospholipase A1 (phosphatidylethanolamine, n-C12:0) (periplasm)
   H2O + Phosphatidylethanolamine (didodecanoyl, n-C12:0) -> 2-Acyl-sn-glycero-3-phosphoethanolamine (n-C12:0) + Dodecanoate (n-C12:0) + H+  (periplasm)

123. Phospholipase A1 (phosphatidylethanolamine, n-C14:0) (periplasm)
   H2O + Phosphatidylethanolamine (ditetradecanoyl, n-C14:0) -> 2-Acyl-sn-glycero-3-phosphoethanolamine (n-C14:0) + H+ + Tetradecanoate (n-C14:0)  (periplasm)

124. Phospholipase A1 (phosphatidylethanolamine, n-C14:1) (periplasm)
   H2O + Phosphatidylethanolamine (ditetradec-7-enoyl, n-C14:1) -> 2-Acyl-sn-glycero-3-phosphoethanolamine (n-C14:1) + H+ + Tetradecenoate (n-C14:1)  (periplasm)

125. Phospholipase A1 (phosphatidylethanolamine, n-C16:0) (periplasm), EC 3.1.1.32
   H2O + Phosphatidylethanolamine (dihexadecanoyl, n-C16:0) -> 2-Acyl-sn-glycero-3-phosphoethanolamine (n-C16:0) + H+ + Hexadecanoate (n-C16:0)  (periplasm)

126. Phospholipase A1 (phosphatidylethanolamine, n-C16:1) (periplasm)
   H2O + Phosphatidylethanolamine (dihexadec-9enoyl, n-C16:1) -> 2-Acyl-sn-glycero-3-phosphoethanolamine (n-C16:1) + H+ + Hexadecenoate (n-C16:1)  (periplasm)

127. Phospholipase A1 (phosphatidylethanolamine, n-C18:0) (periplasm), EC 3.1.1.32
   H2O + Phosphatidylethanolamine (dioctadecanoyl, n-C18:0) -> 2-Acyl-sn-glycero-3-phosphoethanolamine (n-C18:0) + H+ + Octadecanoate (n-C18:0)  (periplasm)

128. Phospholipase A1 (phosphatidylethanolamine, n-C18:1) (periplasm)
   H2O + Phosphatidylethanolamine (dioctadec-11-enoyl, n-C18:1) -> 2-Acyl-sn-glycero-3-phosphoethanolamine (n-C18:1) + H+ + Octadecenoate (n-C18:1)  (periplasm)

129. Sulfite reductase
   5 H+ + 3 NADH + Sulfite -> 3 H2O + Hydrogen sulfide + 3 NAD+  (cytosol)

Genes: WP_012632644.1, WP_012634011.1, WP_012633512.1, WP_012631863.1, WP_012633757.1, WP_015935360.1, WP_012632113.1, WP_015934638.1, WP_015935402.1, WP_015934818.1, WP_012633783.1, WP_011421799.1, WP_012631835.1, WP_012632345.1, WP_015935165.1, WP_015934806.1, WP_015934839.1, WP_012633221.1, WP_015934799.1, WP_012633585.1, WP_012634012.1, WP_012527660.1

Subsystem: Glycerophospholipid metabolism